Cell cycle organisation > germline development > embryogenesis
Setaria italica, MapMan bin assignment (PLAZA 5.0)

Identifier: 13.7.4
Parent bin: Cell cycle organisation > germline development
Child terms with annotated genes: Cell cycle organisation > germline development > embryogenesis > regulatory factor (GEX1) (3); Cell cycle organisation > germline development > embryogenesis > regulatory factor (GEX3) (1); Cell cycle organisation > germline development > embryogenesis > regulatory factor (GCD1) (1); Cell cycle organisation > germline development > embryogenesis > E3 ubiquitin protein ligase (RHF) (3)

Cell cycle organisation > germline development > embryogenesis > regulatory factor (GEX1) (3):
- Seita.2G434700
- Seita.6G022400
- Seita.2G220700

Cell cycle organisation > germline development > embryogenesis > regulatory factor (GEX3) (1):
- Seita.5G218300

Cell cycle organisation > germline development > embryogenesis > regulatory factor (GCD1) (1):
Seita.5G350700

Cell cycle organisation > germline development > embryogenesis > E3 ubiquitin protein ligase (RHF) (3):
Seita.2G038900, Seita.9G062500, Seita.8G158300
